Vitamin B6 metabolism in Blautia hydrogenotrophica ERR1022315
Subsystem of AGORA2 Blautia hydrogenotrophica ERR1022315, a genome-scale metabolic model of Blautia hydrogenotrophica ERR1022315, version 2.01. It holds 8 reactions and 7 genes.

reaction | equation | compartment | EC | gene rule | PMID
E4PD: Erythrose 4-phosphate dehydrogenase | D-Erythrose 4-phosphate + H2O + NAD+ ⇌ 4-Phospho-D-erythronate + 2 H+ + NADH | cytosol | 1.2.1.72 | ERR1022315.contigs.RAST.CDS.616 | -
PLPS: Pyridoxine biosynthesis glutamine amidotransferase | Glyceraldehyde 3-phosphate + L-glutamine + D-ribulose 5-phosphate(2-) → L-glutamate + 3 H2O + H+ + phosphate + Pyridoxal 5-phosphate | cytosol | 2.4.2.- | - | -
OHPBAT: O-Phospho-4-hydroxy-L-threonine:2-oxoglutarate aminotransferase | L-glutamate + 2-Oxo-3-hydroxy-4-phosphobutanoate ⇌ 2-Oxoglutarate + O-Phospho-4-hydroxy-L-threonine | cytosol | 2.6.1.52 | ERR1022315.contigs.RAST.CDS.2576 | -
4HTHRS: 4-Hydroxy-L-threonine synthase | H2O + O-Phospho-4-hydroxy-L-threonine → 4-Hydroxy-L-threonine + phosphate | cytosol | 4.2.3.1 | ERR1022315.contigs.RAST.CDS.728 | -
PHTHRDH: NAD-dependent threonine 4-phosphate dehydrogenase | NAD+ + O-Phospho-4-hydroxy-L-threonine ⇌ 2-Amino-3-oxo-4-phosphonooxybutyrate + H+ + NADH | cytosol | 1.1.1.262 | ERR1022315.contigs.RAST.CDS.2203 or ERR1022315.contigs.RAST.CDS.2204 or ERR1022315.contigs.RAST.CDS.2704 | -
PYDAMK: Pyridoxamine Kinase | ATP + Pyridoxamine → ADP + H+ + Pyridoxamine 5-phosphate | cytosol | 2.7.1.35 | ERR1022315.contigs.RAST.CDS.1230 | -
PYDXK: Pyridoxal Kinase | ATP + Pyridoxal → ADP + H+ + Pyridoxal 5-phosphate | cytosol | 2.7.1.35 | ERR1022315.contigs.RAST.CDS.1230 | -
PYDXNK: Pyridoxine Kinase | ATP + Pyridoxine → ADP + H+ + Pyridoxine 5-phosphate | cytosol | 2.7.1.35 | ERR1022315.contigs.RAST.CDS.1230 | -